# Multi-process regulation > phosphatidylinositol and inositol phosphate system > degradation > SAC phosphoinositide phosphatase activities > SAC-group-I phosphoinositide 3,5-phosphatase

Organism: Erigeron canadensis
Source: MapMan bin assignment (PLAZA 5.0)

Genes assigned to this bin (3):
- ECA234G2757
- ECA247G1913
- ECA247G2775

Identifier: 27.5.2.7.1
Parent bin: Multi-process regulation > phosphatidylinositol and inositol phosphate system > degradation > SAC phosphoinositide phosphatase activities
